Organism: Faecalibacter macacae. Proteins placed by automatic annotation (unreviewed entries).

Sub-pathway: iminoaspartate from L-aspartate (oxidase route)
Step 1 of 1: L-aspartate oxidase (EC 1.4.3.16). Genes: nadB (EAH69_12595, A0A3L9M898)
  L-aspartate + O2 = iminosuccinate + H2O2 [RHEA:25876]

Sub-pathway: nicotinate D-ribonucleotide from nicotinate
Step 1 of 1: nicotinate phosphoribosyltransferase (EC 6.3.4.21). Genes: pncB (EAH69_12050, A0A3L9M2B1)
  5-phospho-alpha-D-ribose 1-diphosphate + nicotinate + ATP + H2O = nicotinate beta-D-ribonucleotide + ADP + phosphate + diphosphate [RHEA:36163]

Sub-pathway: quinolinate from iminoaspartate
Step 1 of 1: quinolinate synthase (EC 2.5.1.72). Genes: nadA (EAH69_12590, A0A3L9M1J8)
  iminosuccinate + dihydroxyacetone phosphate = quinolinate + phosphate + 2 H2O + H(+) [RHEA:25888]

Sub-pathway: nicotinate D-ribonucleotide from quinolinate
Step 1 of 1: nicotinate-nucleotide diphosphorylase (carboxylating) (EC 2.4.2.19). Genes: nadC (EAH69_12605, A0A3L9M1X0)
  nicotinate beta-D-ribonucleotide + CO2 + diphosphate = quinolinate + 5-phospho-alpha-D-ribose 1-diphosphate + 2 H(+) [RHEA:12733]

Sub-pathway: deamido-NAD(+) from nicotinate D-ribonucleotide
Step 1 of 1: nicotinate-nucleotide adenylyltransferase (EC 2.7.7.18). Genes: nadD (EAH69_00110, A0A3L9MIK6)
  nicotinate beta-D-ribonucleotide + ATP + H(+) = deamido-NAD(+) + diphosphate [RHEA:22860]

Sub-pathway: NAD(+) from deamido-NAD(+) (ammonia route)
Step 1 of 1: NAD(+) synthase (EC 6.3.1.5). Genes: nadE (EAH69_08555, A0A3L9M907)
  deamido-NAD(+) + NH4(+) + ATP = AMP + diphosphate + NAD(+) + H(+) [RHEA:21188]

Pathway: NAD(+) biosynthesis (cofactor biosynthesis) in Faecalibacter macacae.
